Organism: Bombus vosnesenskii. Proteins placed by automatic annotation (unreviewed entries).

Sub-pathway: malonyl-CoA from acetyl-CoA
Step 1 of 1: biotin carboxylase (EC 6.3.4.14); acetyl-CoA carboxylase (EC 6.4.1.2). Genes: LOC117241816 (A0A6J3LE37)
  N(6)-biotinyl-L-lysyl-[protein] + hydrogencarbonate + ATP = N(6)-carboxybiotinyl-L-lysyl-[protein] + ADP + phosphate + H(+) [RHEA:13501]
  hydrogencarbonate + acetyl-CoA + ATP = malonyl-CoA + ADP + phosphate + H(+) [RHEA:11308]

Pathway: malonyl-CoA biosynthesis (lipid metabolism) in Bombus vosnesenskii.
